Organism: Flagellatimonas centrodinii R2A-3, genome GCF_016918765.2 (Gammaproteobacteria); 6 of 8 orthologous groups of one pathway present.

- MET3, Sulfate adenylyltransferase small subunit (COG2046; EC 2.7.7.4): JN531_RS08180 (WP_228348377.1, 405 aa)
  sulfate + ATP + H(+) = adenosine 5'-phosphosulfate + diphosphate
- CysC, Adenylylsulfate kinase (COG0529; EC 2.7.1.25): JN531_RS10780 (WP_228348873.1, 203 aa)
  adenosine 5'-phosphosulfate + ATP = 3'-phosphoadenylyl sulfate + ADP + H(+)
- CysH, Phosphoadenylyl sulfate (PAPS) reductase (COG0175; EC 1.8.4.8): JN531_RS08480 (WP_228348434.1, 241 aa)
  [thioredoxin]-disulfide + sulfite + adenosine 3',5'-bisphosphate + 2 H(+) = [thioredoxin]-dithiol + 3'-phosphoadenylyl sulfate
- CysI, Sulfite reductase beta subunit (hemoprotein) (COG0155; EC 1.8.1.2): JN531_RS16515 (WP_228349949.1, 551 aa)
  hydrogen sulfide + 3 NADP(+) + 3 H2O = sulfite + 3 NADPH + 4 H(+)
- CysE, Serine acetyltransferase (COG1045; EC 2.3.1.30): JN531_RS01000 (WP_228346990.1, 255 aa)
  L-serine + acetyl-CoA = O-acetyl-L-serine + CoA
- CysK, Cysteine synthase (COG0031; EC 2.5.1.47): JN531_RS15880 (WP_228349830.1, 296 aa)
  O-acetyl-L-serine + hydrogen sulfide = L-cysteine + acetate
Not found in this genome: CysN (COG2895), CysJ (COG0369)

Pathway or system: Cysteine biosynthesis.
